EMBL GEMs Thermus arciformis CGMCC 1 6992: Threonine and Lysine Metabolism
Organism: Thermus arciformis CGMCC 1 6992
11 reactions and 12 genes.
The model file names no subsystems; reactions are grouped by the subsystem or pathway that their identifiers have in BiGG, VMH, KEGG or MetaCyc, so a group may be only a fragment of its pathway.

- L-Aspartate + ATP ⇌ 4-Phospho-L-aspartate + ADP in the cytosol. Aspartate kinase (EC 2.7.2.4), encoded by WP_093005760.1 or WP_093006008.1.
- L-Aspartate 4-semialdehyde + NADP+ + Phosphate ⇌ 4-Phospho-L-aspartate + H+ + NADPH in the cytosol. Aspartate-semialdehyde dehydrogenase (EC 1.2.1.11), encoded by WP_093005533.1.
- L-Homoserine + NADP+ ⇌ L-Aspartate 4-semialdehyde + H+ + NADPH in the cytosol. Homoserine dehydrogenase (NADPH) (EC 1.1.1.3), encoded by WP_093006008.1.
- L-Aspartate 4-semialdehyde + Pyruvate → 2,3-Dihydrodipicolinate + H+ + 2 H2O in the cytosol. Dihydrodipicolinate synthase, encoded by WP_093005684.1 or WP_093006849.1.
- ATP + L-Homoserine → ADP + H+ + O-Phospho-L-homoserine in the cytosol. Homoserine kinase (EC 2.7.1.39), encoded by WP_093004916.1.
- H2O + O-Phospho-L-homoserine → Phosphate + L-Threonine in the cytosol. Threonine synthase (EC 4.2.3.1), encoded by WP_093006004.1.
- H2O + N-Succinyl-LL-2,6-diaminoheptanedioate → LL-2,6-Diaminoheptanedioate + Succinate in the cytosol. Succinyl-diaminopimelate desuccinylase (EC 3.5.1.18), encoded by WP_093007611.1 or WP_093008599.1.
- LL-2,6-Diaminoheptanedioate ⇌ Meso-2,6-Diaminoheptanedioate in the cytosol. Diaminopimelate epimerase (EC 5.1.1.7), no gene assigned.
- Meso-2,6-Diaminoheptanedioate + H+ → CO2 + L-Lysine in the cytosol. Diaminopimelate decarboxylase (EC 4.1.1.20), encoded by WP_093007724.1.
- 2-Oxoglutarate + N-Succinyl-LL-2,6-diaminoheptanedioate ⇌ L-Glutamate + N-Succinyl-2-L-amino-6-oxoheptanedioate in the cytosol. Succinyldiaminopimelate transaminase (EC 2.6.1.17), encoded by WP_093007952.1 or WP_093008478.1.
- H2O + Succinyl-CoA + 2,3,4,5-Tetrahydrodipicolinate → CoA + N-Succinyl-2-L-amino-6-oxoheptanedioate in the cytosol. Tetrahydrodipicolinate succinylase (EC 2.3.1.117), no gene assigned.

Genes: WP_093005533.1, WP_093005760.1, WP_093006008.1, WP_093007724.1, WP_093005684.1, WP_093006849.1, WP_093004916.1, WP_093007611.1, WP_093008599.1, WP_093007952.1, WP_093008478.1, WP_093006004.1